Arginine and proline metabolism in Citrobacter youngae ATCC 29220
Subsystem of AGORA2 Citrobacter youngae ATCC 29220, a genome-scale metabolic model of Citrobacter youngae ATCC 29220, version 2.01. It holds 33 reactions and 45 genes.

1. 5-deoxyadenosine nuclosidase
   5-Deoxyadenosine + H2O -> 5-deoxyribose + Adenine  (cytosol)

2. Trans-aconitate methyltransferase, EC 2.1.1.144
   trans-Aconitate + S-Adenosyl-L-methionine -> E-3-carboxy-2-pentenedioate 6-methyl ester + S-Adenosyl-L-homocysteine  (cytosol)
   Genes: 500640.5.peg.1561

3. acetylornithine transaminase, EC 2.6.1.11
   N(2)-acetyl-L-ornithine + 2-Oxoglutarate <-> 2-acetamido-5-oxopentanoate + L-glutamate  (cytosol)
   Genes: 500640.5.4594_7.peg

4. glutamate 5-kinase, EC 2.7.2.11
   ATP + L-glutamate -> ADP + L-Glutamate 5-phosphate  (cytosol)
   Genes: 500640.5.2597.peg

5. Glutamate-5-semialdehyde dehydrogenase, reversible, EC 1.2.1.41
   L-Glutamate 5-phosphate + H+ + NADPH <-> L-Glutamate 5-semialdehyde + NADP+ + phosphate  (cytosol)
   Genes: 500640.5.2598.peg

6. ornithine transacetylase, EC 2.3.1.35
   N(2)-acetyl-L-ornithine + L-glutamate <-> N-acetyl-L-glutamate(2-) + Ornithine  (cytosol)
   Genes: 500640.5.4595_17.peg

7. acetylglutamate kinase, EC 2.7.2.8
   N-acetyl-L-glutamate(2-) + ATP -> N-acetyl-L-gamma-glutamyl phosphate(3-) + ADP  (cytosol)
   Genes: 500640.5.peg.4593

8. allophanate hydrolase, EC 3.5.1.54
   Allophanate + H2O + 3 H+ -> 2 CO2 + 2 Ammonium  (cytosol)
   Genes: 500640.5.peg.3204 and 500640.5.peg.3205

9. Arginine deiminase, EC 3.5.3.6
   L-arginine + H2O -> L-citrulline + Ammonium  (cytosol)
   Genes: 500640.5.peg.622

10. arginine decarboxylase, EC 4.1.1.19
   L-arginine + H+ -> agmatinium(2+) + CO2  (cytosol)
   Genes: 500640.5.peg.4338 or 500640.5.peg.4496

11. agmatinase, EC 3.5.3.11
   agmatinium(2+) + H2O -> Putrescine + Urea  (cytosol)
   Genes: 500640.5.peg.4337

12. Putrescine Transaminase, EC 2.6.1.29
   2-Oxoglutarate + Putrescine -> 4-Aminobutanal + L-glutamate  (cytosol)
   Genes: 500640.5.peg.3763

13. urease, EC 3.5.1.5
   H2O + 2 H+ + Urea -> CO2 + 2 Ammonium  (cytosol)
   Genes: 500640.5.peg.3722 and 500640.5.peg.3723 and 500640.5.peg.3724 and 500640.5.peg.3725 and 500640.5.peg.3726 and 500640.5.peg.3727 and 500640.5.peg.3728

14. Arginine succinyltransferase, EC 2.3.1.109
   L-arginine + Succinyl-CoA -> CoA + H+ + N2-Succinyl-L-arginine  (cytosol)
   Genes: 500640.5.peg.1292

15. Succinylarginine dihydrolase, EC 2.6.1.69
   2 H2O + 2 H+ + N2-Succinyl-L-arginine -> CO2 + 2 Ammonium + N2-Succinyl-L-ornithine  (cytosol)
   Genes: 500640.5.peg.1294

16. Succinylornithine transaminase, EC 2.6.1.81
   2-Oxoglutarate + N2-Succinyl-L-ornithine -> L-glutamate + N2-Succinyl-L-glutamate 5-semialdehyde  (cytosol)
   Genes: 500640.5.peg.1291

17. Succinylglutamic semialdehyde dehydrogenase, EC 1.2.1.71
   H2O + NAD+ + N2-Succinyl-L-glutamate 5-semialdehyde -> 2 H+ + NADH + N2-Succinyl-L-glutamate  (cytosol)
   Genes: 500640.5.peg.1293

18. Succinylglutamate desuccinylase, EC 3.5.1.96
   H2O + N2-Succinyl-L-glutamate -> L-glutamate + Succinate  (cytosol)
   Genes: 500640.5.peg.1295

19. Carbamate kinase
   ATP + CO2 + Ammonium -> ADP + Carbamoyl phosphate + 2 H+  (cytosol)
   Genes: 500640.5.peg.4269 or 500640.5.peg.621

20. N-acetylornithine carbamoyltransferase, EC 2.1.3.9
   N(2)-acetyl-L-ornithine + Carbamoyl phosphate -> N-Acetyl-L-citrulline + phosphate  (cytosol)
   Genes: 500640.5.peg.620 or 500640.5.peg.624

21. L-Erythro-4-Hydroxyglutamate:2-Oxoglutarate Aminotransferase, EC 2.6.1.1
   2-Oxoglutarate + erythro-4-hydroxy-L-glutamate(1-) -> 4-hydroxy-2-oxoglutarate(2-) + L-glutamate  (cytosol)
   Genes: 500640.5.peg.1143 or 500640.5.peg.1651 or 500640.5.peg.2320 or 500640.5.peg.2988 or 500640.5.peg.3430 or 500640.5.peg.4039 or 500640.5.peg.728

22. 2-dehydro-3-deoxy-phosphogluconate aldolase, EC 4.1.2.14
   4-hydroxy-2-oxoglutarate(2-) <-> glyoxylate + Pyruvate  (cytosol)
   Genes: (500640.5.peg.106 and 500640.5.peg.1955) or 500640.5.peg.1955 or (500640.5.peg.1955 and 500640.5.peg.602)

23. gamma-glutamyl-gamma aminobutyric acid dehydrogenase, EC 1.2.1.-
   gamma-glutamyl-gamma-butyraldehyde + H2O + NADP+ <-> gamma-glutamyl-gamma aminobutyric acid + 2 H+ + NADPH  (cytosol)
   Genes: 500640.5.peg.2654

24. Gamma-glutamyl-gamma aminobutyric acid dehydrogenase, NAD, EC 1.2.1.-
   gamma-glutamyl-gamma-butyraldehyde + H2O + NAD+ <-> gamma-glutamyl-gamma aminobutyric acid + 2 H+ + NADH  (cytosol)
   Genes: 500640.5.peg.2654

25. methylthioadenosine nucleosidase, EC 3.2.2.16
   5-Methylthioadenosine + H2O -> 5-Methylthio-D-ribose + Adenine  (cytosol)
   Genes: 500640.5.peg.961

26. L-ProlineNADP+ 5-oxidoreductase, EC 1.5.1.2
   NADP+ + L-proline <-> 1-Pyrroline-5-carboxylate + 2 H+ + NADPH  (cytosol)
   Genes: 500640.5.peg.2912

27. L-ProlineNAD+ 5-Oxidoreductase, EC 1.5.1.2, 1.5.99.8
   NAD+ + L-proline -> 1-Pyrroline-5-carboxylate + 2 H+ + NADH  (cytosol)
   Genes: 500640.5.peg.2912

28. Proline Dehydrogenase, EC 1.5.-.-, 1.5.99.8
   FAD + L-proline -> 1-Pyrroline-5-carboxylate + FADH2 + H+  (cytosol)
   Genes: 500640.5.peg.3485

29. Proline dehydrogenase (trans-4-Hydroxy-L-proline), EC 1.5.99.8
   trans-4-hydroxy-L-proline + FAD <-> L-1-Pyrroline-3-hydroxy-5-carboxylate + FADH2 + H+  (cytosol)
   Genes: 500640.5.peg.3485

30. Glutathionylspermidine amidase, EC 3.5.1.78
   Glutathionylspermidine + H2O -> Reduced glutathione + Spermidine  (cytosol)
   Genes: 500640.5.peg.3654

31. Glutathionylspermidine synthetase, EC 6.3.1.8
   ATP + Reduced glutathione + Spermidine -> ADP + Glutathionylspermidine + H+ + phosphate  (cytosol)
   Genes: 500640.5.peg.3654

32. Spermidine acetyltransferase, EC 2.3.1.57
   Acetyl-CoA + Spermidine -> N(1)-acetylspermidinium(2+) + CoA + H+  (cytosol)
   Genes: 500640.5.peg.1522

33. Spermidine acetyltransferase (N8), EC 2.3.1.57, 2.6.1.29
   Acetyl-CoA + Spermidine -> CoA + H+ + N(8)-acetylspermidinium(2+)  (cytosol)
   Genes: 500640.5.peg.1522

Genes: 500640.5.peg.4593, 500640.5.peg.620, 500640.5.peg.624, 500640.5.peg.1561, 500640.5.4594_7.peg, 500640.5.peg.4337, 500640.5.peg.3204, 500640.5.peg.3205, 500640.5.peg.622, 500640.5.peg.4338, 500640.5.peg.4496, 500640.5.peg.1292, 500640.5.peg.4269, 500640.5.peg.621, 500640.5.peg.106, 500640.5.peg.1955, 500640.5.peg.602, 500640.5.peg.1143, 500640.5.peg.1651, 500640.5.peg.2320, 500640.5.peg.2988, 500640.5.peg.3430, 500640.5.peg.4039, 500640.5.peg.728, 500640.5.2598.peg, 500640.5.peg.2654, 500640.5.2597.peg, 500640.5.peg.3654, 500640.5.peg.961, 500640.5.4595_17.peg, 500640.5.peg.2912, 500640.5.peg.3485, 500640.5.peg.3763, 500640.5.peg.1294, 500640.5.peg.1295, 500640.5.peg.1293, 500640.5.peg.1291, 500640.5.peg.1522, 500640.5.peg.3722, 500640.5.peg.3723, 500640.5.peg.3724, 500640.5.peg.3725, 500640.5.peg.3726, 500640.5.peg.3727, 500640.5.peg.3728